Phytohormones > signalling peptides > CRP (cysteine-rich-peptide) category > EPF/EPFL family > TMM peptide receptor
Arabidopsis thaliana, MapMan bin assignment (Mercator4 X4, Ensembl Plants 39)

Identifier: 11.10.2.3.3
Parent bin: Phytohormones > signalling peptides > CRP (cysteine-rich-peptide) category > EPF/EPFL family

Genes assigned to this bin (2):
- RLP29 (receptor like protein 29)
- TMM (Leucine-rich repeat (LRR) family protein)
